Clusters of the STRING functional association network
Organism: Microdochium bolleyi

Mostly uncharacterized, incl. PPM-type phosphatase-like domain, and Anchoring of the basal body to the plasma membrane: A0A136II06 (Uncharacterized protein); A0A136IIF5 (NACHT domain-domain-containing protein); A0A136IIF8 (Uncharacterized protein); A0A136IIK7 (Uncharacterized protein); A0A136IIN2 (Uncharacterized protein); A0A136IIW3 (Uncharacterized protein); A0A136IIX9 (Kinase-like domain-containing protein); A0A136IIY6 (NACHT domain-containing protein); A0A136IJ20 (Uncharacterized protein); A0A136IMQ3 (Cep57_MT_bd domain-containing protein); A0A136INE5 (Uncharacterized protein); A0A136IP87 (Uncharacterized protein); A0A136IQ85 (Uncharacterized protein); A0A136ISR0 (Uncharacterized protein); A0A136ITM7 (Uncharacterized protein); A0A136IV06 (Zn(2)-C6 fungal-type domain-containing protein); A0A136IX17 (PACT_coil_coil domain-containing protein); A0A136IXL3 (Phosphatase 2C-like domain-containing protein); A0A136IXL8 (Phosphatase 2C-like domain-containing protein); A0A136IYC3 (Uncharacterized protein); A0A136IYI7 (Uncharacterized protein); A0A136IZD1 (Uncharacterized protein); A0A136IZH5 (Uncharacterized protein); A0A136IZU6 (Uncharacterized protein); A0A136IZV5 (Uncharacterized protein); A0A136J057 (Uncharacterized protein); A0A136J0S4 (Uncharacterized protein); A0A136J136 (Uncharacterized protein); A0A136J1S3 (Uncharacterized protein); A0A136J260 (Uncharacterized protein); A0A136J407 (Uncharacterized protein); A0A136J4I4 (Zinc-binding domain-domain-containing protein); A0A136J770 (Uncharacterized protein); A0A136J7H2 (Cohesin loading factor-domain-containing protein); A0A136J817 (RFX-type winged-helix domain-containing protein); A0A136JD15 (Uncharacterized protein); A0A136JD93 (Uncharacterized protein); A0A136JFK9 (Protein phosphatase); A0A136JHP0 (Uncharacterized protein); A0A136JHP4 (Phosphatase 2C-like domain-containing protein); A0A136JJB6 (Uncharacterized protein)
Mixed, incl. PPM-type phosphatase-like domain, and Anchoring of the basal body to the plasma membrane: A0A136II06 (Uncharacterized protein); A0A136IIF5 (NACHT domain-domain-containing protein); A0A136IIF8 (Uncharacterized protein); A0A136IIK7 (Uncharacterized protein); A0A136IIN2 (Uncharacterized protein); A0A136IIW3 (Uncharacterized protein); A0A136IIX9 (Kinase-like domain-containing protein); A0A136IIY6 (NACHT domain-containing protein); A0A136IJ20 (Uncharacterized protein); A0A136IMQ3 (Cep57_MT_bd domain-containing protein); A0A136INE5 (Uncharacterized protein); A0A136IP87 (Uncharacterized protein); A0A136IQ85 (Uncharacterized protein); A0A136ITM7 (Uncharacterized protein); A0A136IX17 (PACT_coil_coil domain-containing protein); A0A136IXL3 (Phosphatase 2C-like domain-containing protein); A0A136IXL8 (Phosphatase 2C-like domain-containing protein); A0A136IYC3 (Uncharacterized protein); A0A136IYI7 (Uncharacterized protein); A0A136IZH5 (Uncharacterized protein); A0A136IZU6 (Uncharacterized protein); A0A136IZV5 (Uncharacterized protein); A0A136J057 (Uncharacterized protein); A0A136J0S4 (Uncharacterized protein); A0A136J136 (Uncharacterized protein); A0A136J1S3 (Uncharacterized protein); A0A136J260 (Uncharacterized protein); A0A136J407 (Uncharacterized protein); A0A136J770 (Uncharacterized protein); A0A136J7H2 (Cohesin loading factor-domain-containing protein); A0A136J817 (RFX-type winged-helix domain-containing protein); A0A136JD15 (Uncharacterized protein); A0A136JFK9 (Protein phosphatase); A0A136JHP0 (Uncharacterized protein); A0A136JHP4 (Phosphatase 2C-like domain-containing protein); A0A136JJB6 (Uncharacterized protein)
Mixed, incl. PPM-type phosphatase-like domain, and Anchoring of the basal body to the plasma membrane: A0A136II06 (Uncharacterized protein); A0A136IIK7 (Uncharacterized protein); A0A136IIN2 (Uncharacterized protein); A0A136IIW3 (Uncharacterized protein); A0A136IIX9 (Kinase-like domain-containing protein); A0A136IJ20 (Uncharacterized protein); A0A136IMQ3 (Cep57_MT_bd domain-containing protein); A0A136IP87 (Uncharacterized protein); A0A136IQ85 (Uncharacterized protein); A0A136IX17 (PACT_coil_coil domain-containing protein); A0A136IXL3 (Phosphatase 2C-like domain-containing protein); A0A136IXL8 (Phosphatase 2C-like domain-containing protein); A0A136IYC3 (Uncharacterized protein); A0A136IYI7 (Uncharacterized protein); A0A136IZH5 (Uncharacterized protein); A0A136IZU6 (Uncharacterized protein); A0A136IZV5 (Uncharacterized protein); A0A136J057 (Uncharacterized protein); A0A136J0S4 (Uncharacterized protein); A0A136J136 (Uncharacterized protein); A0A136J1S3 (Uncharacterized protein); A0A136J260 (Uncharacterized protein); A0A136J407 (Uncharacterized protein); A0A136J770 (Uncharacterized protein); A0A136J7H2 (Cohesin loading factor-domain-containing protein); A0A136JD15 (Uncharacterized protein); A0A136JFK9 (Protein phosphatase); A0A136JHP0 (Uncharacterized protein); A0A136JHP4 (Phosphatase 2C-like domain-containing protein); A0A136JJB6 (Uncharacterized protein)
Mixed, incl. PPM-type phosphatase-like domain, and Anchoring of the basal body to the plasma membrane: A0A136II06 (Uncharacterized protein); A0A136IIN2 (Uncharacterized protein); A0A136IIW3 (Uncharacterized protein); A0A136IIX9 (Kinase-like domain-containing protein); A0A136IJ20 (Uncharacterized protein); A0A136IP87 (Uncharacterized protein); A0A136IX17 (PACT_coil_coil domain-containing protein); A0A136IXL3 (Phosphatase 2C-like domain-containing protein); A0A136IXL8 (Phosphatase 2C-like domain-containing protein); A0A136IYI7 (Uncharacterized protein); A0A136IZH5 (Uncharacterized protein); A0A136IZU6 (Uncharacterized protein); A0A136IZV5 (Uncharacterized protein); A0A136J0S4 (Uncharacterized protein); A0A136J136 (Uncharacterized protein); A0A136J1S3 (Uncharacterized protein); A0A136J260 (Uncharacterized protein); A0A136J407 (Uncharacterized protein); A0A136J770 (Uncharacterized protein); A0A136JD15 (Uncharacterized protein); A0A136JFK9 (Protein phosphatase); A0A136JHP0 (Uncharacterized protein); A0A136JHP4 (Phosphatase 2C-like domain-containing protein); A0A136JJB6 (Uncharacterized protein)
Mixed, incl. PPM-type phosphatase-like domain, and New mitotic spindle pole body: A0A136II06 (Uncharacterized protein); A0A136IIW3 (Uncharacterized protein); A0A136IIX9 (Kinase-like domain-containing protein); A0A136IX17 (PACT_coil_coil domain-containing protein); A0A136IXL3 (Phosphatase 2C-like domain-containing protein); A0A136IXL8 (Phosphatase 2C-like domain-containing protein); A0A136IZH5 (Uncharacterized protein); A0A136IZU6 (Uncharacterized protein); A0A136IZV5 (Uncharacterized protein); A0A136J136 (Uncharacterized protein); A0A136J1S3 (Uncharacterized protein); A0A136J260 (Uncharacterized protein); A0A136J407 (Uncharacterized protein); A0A136J770 (Uncharacterized protein); A0A136JD15 (Uncharacterized protein); A0A136JFK9 (Protein phosphatase); A0A136JHP4 (Phosphatase 2C-like domain-containing protein); A0A136JJB6 (Uncharacterized protein)
Mixed, incl. Sigma factor PP2C-like phosphatases, and Regulation of NF-kappa B signaling: A0A136II06 (Uncharacterized protein); A0A136IIW3 (Uncharacterized protein); A0A136IIX9 (Kinase-like domain-containing protein); A0A136IXL8 (Phosphatase 2C-like domain-containing protein); A0A136IZH5 (Uncharacterized protein); A0A136IZU6 (Uncharacterized protein); A0A136IZV5 (Uncharacterized protein); A0A136J1S3 (Uncharacterized protein); A0A136J407 (Uncharacterized protein); A0A136J770 (Uncharacterized protein); A0A136JFK9 (Protein phosphatase); A0A136JHP4 (Phosphatase 2C-like domain-containing protein)
Sigma factor PP2C-like phosphatases, and Protein kinase domain: A0A136II06 (Uncharacterized protein); A0A136IIX9 (Kinase-like domain-containing protein); A0A136IXL8 (Phosphatase 2C-like domain-containing protein); A0A136JFK9 (Protein phosphatase); A0A136JHP4 (Phosphatase 2C-like domain-containing protein)
Mixed, incl. Tuberculosis, and DNA-binding RFX-type winged-helix domain: A0A136IIF5 (NACHT domain-domain-containing protein); A0A136IIF8 (Uncharacterized protein); A0A136IIY6 (NACHT domain-containing protein); A0A136INE5 (Uncharacterized protein); A0A136ITM7 (Uncharacterized protein); A0A136J817 (RFX-type winged-helix domain-containing protein)
Mostly uncharacterized, incl. Beta-propeller repeat, and Profilin conserved site: A0A136IJL6 (Fork-head domain-containing protein); A0A136IKS6 (BTB domain-containing protein); A0A136ILV7 (Uncharacterized protein); A0A136IRC7 (Fungal-specific transcription factor domain-domain-containing protein); A0A136IUN2 (Nuclease P1); A0A136IWY1 (BZIP domain-containing protein); A0A136IYD6 (Uncharacterized protein); A0A136J7U2 (C2H2-type domain-containing protein); A0A136J855 (Uncharacterized protein); A0A136JER8 (HTH APSES-type domain-containing protein); A0A136JKA4 (Uncharacterized protein)
Mixed, incl. Beta-propeller repeat, and Profilin conserved site: A0A136ILV7 (Uncharacterized protein); A0A136IRC7 (Fungal-specific transcription factor domain-domain-containing protein); A0A136IWY1 (BZIP domain-containing protein); A0A136J7U2 (C2H2-type domain-containing protein); A0A136JER8 (HTH APSES-type domain-containing protein)
Mixed, incl. Spindle pole body, and Serine/Threonine protein kinases, catalytic domain: A0A136IKT1 (Putative nuclease PA3); A0A136IMD2 (Protein-tyrosine phosphatase-like protein); A0A136IN77 (Uncharacterized protein); A0A136INL5 (RPEL repeat protein); A0A136INZ4 (Uncharacterized protein); A0A136IQU2 (Putative benzoate 4-monooxygenase cytochrome P450); A0A136IRE1 (Uncharacterized protein); A0A136IRL9 (Benzoate 4-monooxygenase cytochrome P450); A0A136IS10 (Protein kinase domain-containing protein); A0A136ISW5 (Uncharacterized protein); A0A136ITF5 (NACHT domain-containing protein); A0A136IV18 (Trichodiene oxygenase); A0A136IV66 (Protein kinase domain-containing protein); A0A136IVS8 (Uncharacterized protein); A0A136IVV0 (Uncharacterized protein); A0A136IWT2 (Uncharacterized protein); A0A136IXS0 (Uncharacterized protein); A0A136IZ12 (Uncharacterized protein); A0A136J395 (Kinase-like domain-containing protein); A0A136J4S3 (Cell morphogenesis N-terminal-domain-containing protein); A0A136J564 (Protein kinase domain-containing protein); A0A136J570 (Mob1/phocein); A0A136J679 (Uncharacterized protein); A0A136J785 (Kinase-like domain-containing protein); A0A136J8P3 (P-loop containing nucleoside triphosphate hydrolase protein); A0A136J9L2 (Uncharacterized protein); A0A136JA18 (MADS Box MCM1-like protein); A0A136JAN5 (Kinase-like domain-containing protein); A0A136JB21 (Uncharacterized protein); A0A136JE67 (Rab-GTPase-TBC domain-domain-containing protein); A0A136JEA2 (Protein-tyrosine phosphatase-like protein); A0A136JFG5 (Uncharacterized protein); A0A136JFS7 (Mob1/phocein); A0A136JFU0 (Kinase-like domain-containing protein); A0A136JG41 (Protein kinase domain-containing protein); A0A136JG52 (Kinase-like domain-containing protein); A0A136JGD7 (Kinase-like domain-containing protein); A0A136JGK7 (Cytochrome P450); A0A136JGL1 (WD40-repeat-containing domain protein); A0A136JH19 (Uncharacterized protein); A0A136JHV1 (Rab-GTPase-TBC domain-domain-containing protein); A0A136JIA2 (Mo25-like protein); A0A136JJ45 (Putative maintenance of ploidy protein mob1); A0A136JJ60 (RAM signaling pathway protein); A0A136JKP8 (NRDE-2, necessary for RNA interference-domain-containing protein)
Mixed, incl. Regulation of cell septum assembly, and Hippo signaling pathway - multiple species: A0A136IKT1 (Putative nuclease PA3); A0A136IMD2 (Protein-tyrosine phosphatase-like protein); A0A136IN77 (Uncharacterized protein); A0A136INL5 (RPEL repeat protein); A0A136INZ4 (Uncharacterized protein); A0A136IQU2 (Putative benzoate 4-monooxygenase cytochrome P450); A0A136IRE1 (Uncharacterized protein); A0A136IRL9 (Benzoate 4-monooxygenase cytochrome P450); A0A136IS10 (Protein kinase domain-containing protein); A0A136ISW5 (Uncharacterized protein); A0A136ITF5 (NACHT domain-containing protein); A0A136IV18 (Trichodiene oxygenase); A0A136IVS8 (Uncharacterized protein); A0A136IVV0 (Uncharacterized protein); A0A136IWT2 (Uncharacterized protein); A0A136IXS0 (Uncharacterized protein); A0A136IZ12 (Uncharacterized protein); A0A136J395 (Kinase-like domain-containing protein); A0A136J8P3 (P-loop containing nucleoside triphosphate hydrolase protein); A0A136J9L2 (Uncharacterized protein); A0A136JA18 (MADS Box MCM1-like protein); A0A136JAN5 (Kinase-like domain-containing protein); A0A136JB21 (Uncharacterized protein); A0A136JE67 (Rab-GTPase-TBC domain-domain-containing protein); A0A136JEA2 (Protein-tyrosine phosphatase-like protein); A0A136JFG5 (Uncharacterized protein); A0A136JFS7 (Mob1/phocein); A0A136JG41 (Protein kinase domain-containing protein); A0A136JGK7 (Cytochrome P450); A0A136JH19 (Uncharacterized protein); A0A136JHV1 (Rab-GTPase-TBC domain-domain-containing protein); A0A136JJ45 (Putative maintenance of ploidy protein mob1); A0A136JKP8 (NRDE-2, necessary for RNA interference-domain-containing protein)
Mixed, incl. Regulation of cell septum assembly, and Hippo signaling pathway - multiple species: A0A136IKT1 (Putative nuclease PA3); A0A136IMD2 (Protein-tyrosine phosphatase-like protein); A0A136IN77 (Uncharacterized protein); A0A136INL5 (RPEL repeat protein); A0A136INZ4 (Uncharacterized protein); A0A136IRE1 (Uncharacterized protein); A0A136IS10 (Protein kinase domain-containing protein); A0A136ISW5 (Uncharacterized protein); A0A136IVS8 (Uncharacterized protein); A0A136IWT2 (Uncharacterized protein); A0A136IXS0 (Uncharacterized protein); A0A136IZ12 (Uncharacterized protein); A0A136J395 (Kinase-like domain-containing protein); A0A136J8P3 (P-loop containing nucleoside triphosphate hydrolase protein); A0A136J9L2 (Uncharacterized protein); A0A136JA18 (MADS Box MCM1-like protein); A0A136JAN5 (Kinase-like domain-containing protein); A0A136JB21 (Uncharacterized protein); A0A136JE67 (Rab-GTPase-TBC domain-domain-containing protein); A0A136JEA2 (Protein-tyrosine phosphatase-like protein); A0A136JFS7 (Mob1/phocein); A0A136JG41 (Protein kinase domain-containing protein); A0A136JGK7 (Cytochrome P450); A0A136JH19 (Uncharacterized protein); A0A136JHV1 (Rab-GTPase-TBC domain-domain-containing protein); A0A136JJ45 (Putative maintenance of ploidy protein mob1); A0A136JKP8 (NRDE-2, necessary for RNA interference-domain-containing protein)
Mixed, incl. Regulation of cell septum assembly, and Hippo signaling pathway - multiple species: A0A136IKT1 (Putative nuclease PA3); A0A136IMD2 (Protein-tyrosine phosphatase-like protein); A0A136IN77 (Uncharacterized protein); A0A136INZ4 (Uncharacterized protein); A0A136IS10 (Protein kinase domain-containing protein); A0A136IWT2 (Uncharacterized protein); A0A136IXS0 (Uncharacterized protein); A0A136IZ12 (Uncharacterized protein); A0A136J395 (Kinase-like domain-containing protein); A0A136J8P3 (P-loop containing nucleoside triphosphate hydrolase protein); A0A136JAN5 (Kinase-like domain-containing protein); A0A136JE67 (Rab-GTPase-TBC domain-domain-containing protein); A0A136JEA2 (Protein-tyrosine phosphatase-like protein); A0A136JFS7 (Mob1/phocein); A0A136JG41 (Protein kinase domain-containing protein); A0A136JH19 (Uncharacterized protein); A0A136JHV1 (Rab-GTPase-TBC domain-domain-containing protein); A0A136JJ45 (Putative maintenance of ploidy protein mob1); A0A136JKP8 (NRDE-2, necessary for RNA interference-domain-containing protein)
Mixed, incl. Bfa1-Bub2 complex, and Hippo signaling pathway - multiple species: A0A136INZ4 (Uncharacterized protein); A0A136IS10 (Protein kinase domain-containing protein); A0A136IWT2 (Uncharacterized protein); A0A136IXS0 (Uncharacterized protein); A0A136J8P3 (P-loop containing nucleoside triphosphate hydrolase protein); A0A136JE67 (Rab-GTPase-TBC domain-domain-containing protein); A0A136JG41 (Protein kinase domain-containing protein); A0A136JH19 (Uncharacterized protein); A0A136JHV1 (Rab-GTPase-TBC domain-domain-containing protein); A0A136JKP8 (NRDE-2, necessary for RNA interference-domain-containing protein)
Bfa1-Bub2 complex, and Hippo signaling pathway - multiple species: A0A136INZ4 (Uncharacterized protein); A0A136IS10 (Protein kinase domain-containing protein); A0A136IXS0 (Uncharacterized protein); A0A136J8P3 (P-loop containing nucleoside triphosphate hydrolase protein); A0A136JE67 (Rab-GTPase-TBC domain-domain-containing protein)
Mixed, incl. Signaling by Hippo, and Regulation of spindle elongation: A0A136IZ12 (Uncharacterized protein); A0A136J395 (Kinase-like domain-containing protein); A0A136JAN5 (Kinase-like domain-containing protein); A0A136JEA2 (Protein-tyrosine phosphatase-like protein); A0A136JFS7 (Mob1/phocein); A0A136JJ45 (Putative maintenance of ploidy protein mob1)
Mixed, incl. Transcription factor, MADS-box, and Ion homeostasis: A0A136INL5 (RPEL repeat protein); A0A136IRE1 (Uncharacterized protein); A0A136IVS8 (Uncharacterized protein); A0A136J9L2 (Uncharacterized protein); A0A136JA18 (MADS Box MCM1-like protein)
Mixed, incl. Zinc finger, SWIM-type, and NACHT domain: A0A136IQU2 (Putative benzoate 4-monooxygenase cytochrome P450); A0A136IRL9 (Benzoate 4-monooxygenase cytochrome P450); A0A136ITF5 (NACHT domain-containing protein); A0A136IV18 (Trichodiene oxygenase); A0A136IVV0 (Uncharacterized protein); A0A136JFG5 (Uncharacterized protein)
Mixed, incl. Apoptotic execution phase, and Non-growing cell tip: A0A136J4S3 (Cell morphogenesis N-terminal-domain-containing protein); A0A136J570 (Mob1/phocein); A0A136J679 (Uncharacterized protein); A0A136J785 (Kinase-like domain-containing protein); A0A136JFU0 (Kinase-like domain-containing protein); A0A136JG52 (Kinase-like domain-containing protein); A0A136JGD7 (Kinase-like domain-containing protein); A0A136JGL1 (WD40-repeat-containing domain protein); A0A136JIA2 (Mo25-like protein); A0A136JJ60 (RAM signaling pathway protein)
Apoptotic execution phase, and Non-growing cell tip: A0A136J4S3 (Cell morphogenesis N-terminal-domain-containing protein); A0A136J785 (Kinase-like domain-containing protein); A0A136JG52 (Kinase-like domain-containing protein); A0A136JIA2 (Mo25-like protein); A0A136JJ60 (RAM signaling pathway protein)
Mixed, incl. Mob1/phocein family, and Sporocarp development involved in sexual reproduction: A0A136J570 (Mob1/phocein); A0A136J679 (Uncharacterized protein); A0A136JFU0 (Kinase-like domain-containing protein); A0A136JGD7 (Kinase-like domain-containing protein); A0A136JGL1 (WD40-repeat-containing domain protein)
Cyclin A/B1/B2 associated events during G2/M transition, and Phosphatase regulator activity: A0A136IJF1 (S-adenosyl-L-methionine-dependent methyltransferase); A0A136ILE9 (TAP42-like protein); A0A136IMT3 (SIT4 phosphatase-associated protein-domain-containing protein); A0A136IPY2 (Uncharacterized protein); A0A136IPZ3 (S-adenosyl-L-methionine-dependent methyltransferase); A0A136ITK7 (Uncharacterized protein); A0A136IUJ4 (Serine/threonine-protein phosphatase 2A activator); A0A136J2B5 (Uncharacterized protein); A0A136J2B7 (Uncharacterized protein); A0A136J2U4 (Serine/threonine-protein phosphatase); A0A136J454 (Protein phosphatase methylesterase 1); A0A136J4V7 (Protein phosphatase PP2A regulatory subunit B); A0A136J4X8 (Serine/threonine-protein phosphatase); A0A136J5T9 (Leucine carboxyl methyltransferase-domain-containing protein); A0A136J605 (S-adenosyl-L-methionine-dependent methyltransferase); A0A136J7X5 (Serine/threonine-protein phosphatase 2A 56 kDa regulatory subunit); A0A136J9S9 (Metallophos domain-containing protein); A0A136J9T5 (Uncharacterized protein); A0A136JB46 (Armadillo-type protein); A0A136JB69 (S-adenosyl-L-methionine-dependent methyltransferase); A0A136JBG5 (TIP41-like family-domain-containing protein); A0A136JDB7 (Serine/threonine-protein phosphatase); A0A136JDN0 (Serine/threonine-protein phosphatase); A0A136JDV7 (Serine/threonine-protein phosphatase 2A activator); A0A136JF07 (Component of IIS longevity pathway SMK-1-domain-containing protein); A0A136JGV9 (Serine/threonine-protein phosphatase); A0A136JIC6 (Phosphatase inhibitor-domain-containing protein); A0A136JKF8 (SET domain-containing protein)
Magnesium-dependent protein serine/threonine phosphatase complex, and Cyclin A/B1/B2 associated events during G2/M transition: A0A136ILE9 (TAP42-like protein); A0A136IMT3 (SIT4 phosphatase-associated protein-domain-containing protein); A0A136IPY2 (Uncharacterized protein); A0A136IUJ4 (Serine/threonine-protein phosphatase 2A activator); A0A136J2B5 (Uncharacterized protein); A0A136J454 (Protein phosphatase methylesterase 1); A0A136J4V7 (Protein phosphatase PP2A regulatory subunit B); A0A136J4X8 (Serine/threonine-protein phosphatase); A0A136J605 (S-adenosyl-L-methionine-dependent methyltransferase); A0A136J7X5 (Serine/threonine-protein phosphatase 2A 56 kDa regulatory subunit); A0A136J9S9 (Metallophos domain-containing protein); A0A136J9T5 (Uncharacterized protein); A0A136JB46 (Armadillo-type protein); A0A136JBG5 (TIP41-like family-domain-containing protein); A0A136JDB7 (Serine/threonine-protein phosphatase); A0A136JDN0 (Serine/threonine-protein phosphatase); A0A136JDV7 (Serine/threonine-protein phosphatase 2A activator); A0A136JF07 (Component of IIS longevity pathway SMK-1-domain-containing protein); A0A136JGV9 (Serine/threonine-protein phosphatase); A0A136JKF8 (SET domain-containing protein)
Mixed, incl. Protein phosphatase 4 complex, and PTPA superfamily: A0A136ILE9 (TAP42-like protein); A0A136IMT3 (SIT4 phosphatase-associated protein-domain-containing protein); A0A136IPY2 (Uncharacterized protein); A0A136IUJ4 (Serine/threonine-protein phosphatase 2A activator); A0A136J2B5 (Uncharacterized protein); A0A136J9T5 (Uncharacterized protein); A0A136JBG5 (TIP41-like family-domain-containing protein); A0A136JDB7 (Serine/threonine-protein phosphatase); A0A136JDN0 (Serine/threonine-protein phosphatase); A0A136JDV7 (Serine/threonine-protein phosphatase 2A activator); A0A136JF07 (Component of IIS longevity pathway SMK-1-domain-containing protein); A0A136JGV9 (Serine/threonine-protein phosphatase)
Protein phosphatase 4 complex, and PTPA superfamily: A0A136IUJ4 (Serine/threonine-protein phosphatase 2A activator); A0A136J2B5 (Uncharacterized protein); A0A136JDN0 (Serine/threonine-protein phosphatase); A0A136JDV7 (Serine/threonine-protein phosphatase 2A activator); A0A136JF07 (Component of IIS longevity pathway SMK-1-domain-containing protein)
Regulation of phosphoprotein phosphatase activity, and Regulation of sulfur metabolic process: A0A136ILE9 (TAP42-like protein); A0A136IMT3 (SIT4 phosphatase-associated protein-domain-containing protein); A0A136J9T5 (Uncharacterized protein); A0A136JBG5 (TIP41-like family-domain-containing protein); A0A136JGV9 (Serine/threonine-protein phosphatase)
Protein phosphatase type 2A complex, and Protein methylesterase activity: A0A136J454 (Protein phosphatase methylesterase 1); A0A136J4V7 (Protein phosphatase PP2A regulatory subunit B); A0A136J4X8 (Serine/threonine-protein phosphatase); A0A136J7X5 (Serine/threonine-protein phosphatase 2A 56 kDa regulatory subunit); A0A136JB46 (Armadillo-type protein)
Mixed, incl. Amino acids regulate mTORC1, and Energy dependent regulation of mTOR by LKB1-AMPK: A0A136IJ51 (Uncharacterized protein); A0A136IKX6 (Uncharacterized protein); A0A136IMM1 (DEP domain-containing protein); A0A136INZ5 (Protein kinase domain-containing protein); A0A136IPT4 (Nitrogen permease regulator 2-domain-containing protein); A0A136IQ94 (HbrB-like-domain-containing protein); A0A136IRW0 (Non-specific serine/threonine protein kinase); A0A136IRW2 (Uncharacterized protein); A0A136ISF0 (Quinon protein alcohol dehydrogenase-like superfamily); A0A136ITE5 (Kinase-like domain-containing protein); A0A136IWC8 (Nitrogen permease regulator of amino acid transport activity 3-domain-); A0A136IXU6 (Protein kinase domain-containing protein); A0A136IY66 (Uncharacterized protein); A0A136IYC6 (Uncharacterized protein); A0A136IYE7 (BTB domain-containing protein); A0A136IYF0 (BTB domain-containing protein); A0A136IYG0 (Uncharacterized protein); A0A136IYK1 (Serine/threonine-protein kinase TOR); A0A136IZ59 (Ribonuclease H-like domain-containing protein); A0A136IZK7 (Vesicle coat protein); A0A136J194 (Cytochrome b561 domain-containing protein); A0A136J2F3 (Protein kinase domain-containing protein); A0A136J3Q8 (Serine/threonine-protein kinase psk1); A0A136J6C6 (AMPKBI domain-containing protein); A0A136J6S3 (Wings apart-like protein regulation of heterochromatin-domain-containi); A0A136J6U0 (Rheb small monomeric GTPase); A0A136J6W7 (Rho-GAP domain-containing protein); A0A136J6X4 (Mitochondrial inner membrane protease subunit); A0A136J6Z6 (Uncharacterized protein); A0A136J787 (Uncharacterized protein); A0A136J7D0 (Rap-GAP domain-containing protein); A0A136J8D8 (Uncharacterized protein); A0A136J8S4 (Gtr1/RagA G protein conserved region-domain-containing protein); A0A136J8X0 (Methyltransferase domain-domain-containing protein); A0A136J9S8 (WD_REPEATS_REGION domain-containing protein); A0A136JAB0 (Kinase-like domain-containing protein); A0A136JAB3 (Putative meiotic regulator-interacting protein); A0A136JAP7 (Kinase-like domain-containing protein); A0A136JB01 (Rapamycin-insensitive companion of mTOR, N-term-domain-containing prot); A0A136JB89 (Zinc_ribbon_16 domain-containing protein); A0A136JC66 (Stress-activated map kinase interacting protein 1-domain-containing pr); A0A136JDT1 (DUF1752 domain-containing protein); A0A136JFZ3 (Telomere length regulation protein); A0A136JG66 (WD_REPEATS_REGION domain-containing protein); A0A136JHU7 (Non-specific serine/threonine protein kinase); A0A136JHX8 (Kinase-like domain-containing protein); A0A136JJW8 (Armadillo-type protein); A0A136JKP3 (GTP-binding protein GTR2)
